# Solute transport > carrier-mediated transport > APC superfamily > AAAP family > amino acid transporter (ANT)

Organism: Dioscorea dumetorum
Source: MapMan bin assignment (PLAZA 5.0)

Genes assigned to this bin (4):
- DDU292G0022
- DDU469G0194
- DDU888G0061
- DDU888G0116

Identifier: 24.2.3.4.4
Parent bin: Solute transport > carrier-mediated transport > APC superfamily > AAAP family
